NAD(+) biosynthesis in Coniochaeta pulveracea

Class: Cofactor biosynthesis. Proteins placed by automatic annotation (unreviewed entries).

Sub-pathway: nicotinate D-ribonucleotide from nicotinate
Step 1 of 1: nicotinate phosphoribosyltransferase (EC 6.3.4.21). Genes: NPT1 (DL546_006611, A0A420Y9S2)
  5-phospho-alpha-D-ribose 1-diphosphate + nicotinate + ATP + H2O = nicotinate beta-D-ribonucleotide + ADP + phosphate + diphosphate [RHEA:36163]

Sub-pathway: quinolinate from L-kynurenine
Step 1 of 3: kynurenine 3-monooxygenase (EC 1.14.13.9). Genes: BNA4 (DL546_004779, A0A420Y071)
  L-kynurenine + NADPH + O2 + H(+) = 3-hydroxy-L-kynurenine + NADP(+) + H2O [RHEA:20545]
Step 2 of 3: kynureninase (EC 3.7.1.3). Genes: BNA5 (DL546_009043, A0A420YJR0)
  L-kynurenine + H2O = anthranilate + L-alanine + H(+) [RHEA:16813]
  3-hydroxy-L-kynurenine + H2O = 3-hydroxyanthranilate + L-alanine + H(+) [RHEA:25143]
Step 3 of 3: 3-hydroxyanthranilate 3,4-dioxygenase (EC 1.13.11.6). Genes: BNA1 (DL546_005488, A0A420Y386)
  3-hydroxyanthranilate + O2 = (2Z,4Z)-2-amino-3-carboxymuconate 6-semialdehyde [RHEA:17953]

Sub-pathway: nicotinate D-ribonucleotide from quinolinate
Step 1 of 1: nicotinate-nucleotide diphosphorylase (carboxylating) (EC 2.4.2.19). Genes: DL546_005894 (A0A420YCC1)
  nicotinate beta-D-ribonucleotide + CO2 + diphosphate = quinolinate + 5-phospho-alpha-D-ribose 1-diphosphate + 2 H(+) [RHEA:12733]

Sub-pathway: deamido-NAD(+) from nicotinate D-ribonucleotide
Step 1 of 1: nicotinate-nucleotide adenylyltransferase (EC 2.7.7.18); nicotinamide-nucleotide adenylyltransferase (EC 2.7.7.1). Genes: DL546_007518 (A0A420YAJ6)
  nicotinate beta-D-ribonucleotide + ATP + H(+) = deamido-NAD(+) + diphosphate [RHEA:22860]
  beta-nicotinamide D-ribonucleotide + ATP + H(+) = diphosphate + NAD(+) [RHEA:21360]

Sub-pathway: NAD(+) from deamido-NAD(+) (L-Gln route)
Step 1 of 1: NAD(+) synthase (glutamine-hydrolyzing) (EC 6.3.5.1). Genes: DL546_004283 (A0A420Y495)
  deamido-NAD(+) + L-glutamine + ATP + H2O = L-glutamate + AMP + diphosphate + NAD(+) + H(+) [RHEA:24384]
